MapMan bin: RNA processing > mRNA silencing > transacting siRNA pathway > DRB4-DRB7.1 dsRNA-binding regulator complex > component DRB7
Species: Musa acuminata
Database: MapMan bin assignment (PLAZA 5.0)
Identifier: 16.9.1.4.2
Parent bin: RNA processing > mRNA silencing > transacting siRNA pathway > DRB4-DRB7.1 dsRNA-binding regulator complex

Genes assigned to this bin (1):
- Ma09_g22980
